Cell wall organisation > hemicellulose > xylan > biosynthesis > xylosyltransferase activities > xylosyltransferase (IRX9)
Coffea canephora, MapMan bin assignment (PLAZA 5.0)

Identifier: 21.2.2.1.3.1
Parent bin: Cell wall organisation > hemicellulose > xylan > biosynthesis > xylosyltransferase activities

Genes assigned to this bin (4):
Cc06_g03600, Cc10_g08110, Cc10_g08120, Cc08_g09220
